Organism: Psychrobacter piechaudii. Proteins placed by automatic annotation (unreviewed entries).

Sub-pathway: (S)-dihydroorotate from bicarbonate
Step 1 of 3: carbamoyl-phosphate synthase (glutamine-hydrolyzing) (EC 6.3.5.5); glutaminase (EC 3.5.1.2). Genes: carA (A1232T_01025, A0A1R4GR31)
  hydrogencarbonate + L-glutamine + 2 ATP + H2O = carbamoyl phosphate + L-glutamate + 2 ADP + phosphate + 2 H(+) [RHEA:18633]
  L-glutamine + H2O = L-glutamate + NH4(+) [RHEA:15889]
Step 1 of 3: carbamoyl-phosphate synthase (glutamine-hydrolyzing) (EC 6.3.5.5); carbamoyl-phosphate synthase (ammonia) (EC 6.3.4.16). Genes: carB (A1232T_01024, A0A1R4GR83)
  hydrogencarbonate + L-glutamine + 2 ATP + H2O = carbamoyl phosphate + L-glutamate + 2 ADP + phosphate + 2 H(+) [RHEA:18633]
  hydrogencarbonate + NH4(+) + 2 ATP = carbamoyl phosphate + 2 ADP + phosphate + 2 H(+) [RHEA:18029]
Step 2 of 3: aspartate carbamoyltransferase (EC 2.1.3.2). Genes: pyrB (A1232T_01504, A0A1R4GVA0)
  carbamoyl phosphate + L-aspartate = N-carbamoyl-L-aspartate + phosphate + H(+) [RHEA:20013]
Step 3 of 3: dihydroorotase (EC 3.5.2.3). Genes: pyrC_1 (A1232T_01163, A0A1R4GSU5)
  (S)-dihydroorotate + H2O = N-carbamoyl-L-aspartate + H(+) [RHEA:24296]

Sub-pathway: orotate from (S)-dihydroorotate (quinone route)
Step 1 of 1: dihydroorotate dehydrogenase (quinone) (EC 1.3.5.2). Genes: pyrD (A1232T_01616, A0A1R4GV74)
  (S)-dihydroorotate + a quinone = orotate + a quinol [RHEA:30187]

Sub-pathway: UMP from orotate
Step 1 of 2: orotate phosphoribosyltransferase (EC 2.4.2.10). Genes: pyrE (A1232T_01704, A0A1R4GW20)
  orotidine 5'-phosphate + diphosphate = orotate + 5-phospho-alpha-D-ribose 1-diphosphate [RHEA:10380]
Step 2 of 2: orotidine-5'-phosphate decarboxylase (EC 4.1.1.23). Genes: pyrF (A1232T_01815, A0A1R4GWP6)
  orotidine 5'-phosphate + H(+) = UMP + CO2 [RHEA:11596]

Pathway: UMP biosynthesis via de novo pathway (pyrimidine metabolism) in Psychrobacter piechaudii.
